Acarbose and validamycin biosynthesis - Mycolicibacterium thermoresistibile
KEGG pathway mthn00525
Organism: Mycolicibacterium thermoresistibile (Prokaryotes > Bacteria > Actinomycetota > Mycolicibacterium)
Genes are placed on KEGG's reference pathway by orthology. The organism may not use every step.
Class: Metabolism > Biosynthesis of other secondary metabolites

[Reactions]
D-Glucose 1-phosphate => dTDP-glucose. dTTP + D-Glucose 1-phosphate <=> Diphosphate + dTDP-glucose (R02328, EC 2.7.7.24). Catalysed by glucose-1-phosphate thymidylyltransferase: rmlA (4412656_04627).
dTDP-glucose => dTDP-4-oxo-6-deoxy-D-glucose. dTDP-glucose <=> dTDP-4-oxo-6-deoxy-D-glucose + H2O (R06513, EC 4.2.1.46). Catalysed by dTDP-glucose 4,6-dehydratase: rmlB_1 (4412656_00995).
